Organism: Deinococcus grandis. Proteins placed by automatic annotation (unreviewed entries).

Sub-pathway: L-glutamate from L-proline
Step 1 of 2: proline dehydrogenase (EC 1.5.5.2). Genes: DEIGR_101409 (A0A100HIS1)
  L-proline + a quinone = (S)-1-pyrroline-5-carboxylate + a quinol + H(+) [RHEA:23784]

Pathway: L-proline degradation into L-glutamate (amino-acid degradation) in Deinococcus grandis.
